Xyloglucan biosynthesis

Organism: Selaginella moellendorffii
Source: Plant Reactome R-SMO-5655101; GO: xyloglucan biosynthetic process (GO:0009969)

Inferred computationally, by protein orthology, from the curated rice pathway; names of forms and residue numbers follow that pathway's proteins.

Part of: Carbohydrate metabolism

Steps (the source gives no order; links and order are inferred where one step's product is used by another):

Step 1. (1->4)-beta-D-glucan + UDP-xyl -> GXGG xyloglucan + UDP
Equation: (1->4)-beta-D-glucan + UDP-Xyl -> GXGG xyloglucan + UDP
Takes place in: Golgi lumen
Where:
  UDP-Xyl = UDP-alpha-D-xylose(2-)
  GXGG xyloglucan = GXGG xylogulcan
Leads to: step 2

Step 2. UDP-xyl + GXGG xyloglucan -> XXXG xyloglucan + UDP
Equation: 2 UDP-Xyl + GXGG xyloglucan -> XXXG xyloglucan + 2 H+ + 2 UDP
Takes place in: Golgi lumen
Catalyst: Homologues of Xyloglucan xylosyl transferase (LOC_Os03g19310), xyloglucan 6-xylosyltransferase activity (EC 2.4.2.39)
Where:
  XXXG xyloglucan = XXXG xylogulcan
  Homologues of Xyloglucan xylosyl transferase (LOC_Os03g19310) = any of GT34B1-2, GT34B1-1
Leads to: step 3

Step 3. XXXG xyloglucan + UDP-Gal -> XXLG xyloglucan + UDP
Equation: XXXG xyloglucan + UDP-Gal -> XXLG xyloglucan + UDP
Takes place in: Golgi lumen
Catalyst: Homologues of Xyloglucan galactosyl transferase (LOC_Os03g05110), hexosyltransferase activity (EC 2.4.1)
Where:
  UDP-Gal = UDP-alpha-D-galactose(2-)
  XXLG xyloglucan = XXLG xylogulcan
  Homologues of Xyloglucan galactosyl transferase (LOC_Os03g05110) = any of GT47A5-2, GT47A5-1

Step 4. XLLG xyloglucan + GDP-fuc -> XLFG xyloglucan + GDP
Equation: XLLG xyloglucan + GDP-Fuc -> XLFG xyloglucan + GDP + H+
Takes place in: Golgi lumen
Catalyst: alpha-1,2-fucosyltransferase, 3-galactosyl-N-acetylglucosaminide 4-alpha-L-fucosyltransferase activity (EC 2.4.1.65)
Where:
  XLLG xyloglucan = XLLG xylogulcan
  GDP-Fuc = GDP-beta-L-fucose(2-)
  XLFG xyloglucan = XLFG xylogulcan
  alpha-1,2-fucosyltransferase = any of Homologues of alpha-1,2-fucosyltransferase (LOC_Os02g52630), Homologues of Xyloglucan galactosyl transferase (LOC_Os03g05110)
  Homologues of alpha-1,2-fucosyltransferase (LOC_Os02g52630) = any of GT37A5-2, GT37A5-1

Participating genes (6): GT34B1-1, GT34B1-2, GT37A5-1, GT37A5-2, GT47A5-1, GT47A5-2